Lipoprotein biosynthesis (N-acyl transfer) in Cellulomonas soli

Class: Protein modification. Proteins placed by automatic annotation (unreviewed entries).

Member: apolipoprotein N-acyltransferase (EC 2.3.1.269). Genes: lnt (CSO01_08790, A0A512PAB8)
  N-terminal S-1,2-diacyl-sn-glyceryl-L-cysteinyl-[lipoprotein] + a glycerophospholipid = N-acyl-S-1,2-diacyl-sn-glyceryl-L-cysteinyl-[lipoprotein] + a 2-acyl-sn-glycero-3-phospholipid + H(+) [RHEA:48228]
